Organism: Punica granatum
Source: MapMan bin assignment (PLAZA 5.0)

Genes assigned to this bin (1):
- PGR028G0012

MapMan bin: Cellular respiration > oxidative phosphorylation > ATP synthase complex > membrane MF0 subcomplex > subunit a
Identifier: 2.4.6.1.1
Parent bin: Cellular respiration > oxidative phosphorylation > ATP synthase complex > membrane MF0 subcomplex
